DNA damage response > DNA-protein crosslink (DPC) repair > tyrosyl-DNA phosphodiesterase (TDP1)
Sequoiadendron giganteum, MapMan bin assignment (PLAZA 5.0)

Identifier: 14.10.1
Parent bin: DNA damage response > DNA-protein crosslink (DPC) repair

Genes assigned to this bin (1):
- SEGI_36047
